Organism: Cloacibacterium normanense. Proteins placed by automatic annotation (unreviewed entries).

Member: apolipoprotein N-acyltransferase (EC 2.3.1.269). Genes: lnt (BHF72_1587, A0A1E5UGA4)
  N-terminal S-1,2-diacyl-sn-glyceryl-L-cysteinyl-[lipoprotein] + a glycerophospholipid = N-acyl-S-1,2-diacyl-sn-glyceryl-L-cysteinyl-[lipoprotein] + a 2-acyl-sn-glycero-3-phospholipid + H(+) [RHEA:48228]

Pathway: lipoprotein biosynthesis (N-acyl transfer) (protein modification) in Cloacibacterium normanense.
